MapMan bin: Cell wall organisation > cell wall hydroxycinnamic acids > hydroxycinnamaldehyde dehydrogenase
Species: Solanum lycopersicum
Database: MapMan bin assignment (PLAZA 5.0)
Identifier: 21.5.1
Parent bin: Cell wall organisation > cell wall hydroxycinnamic acids

Genes assigned to this bin (1):
- LOC101247788 (aldehyde dehydrogenase 1)
